L-phenylalanine degradation in Glossina brevipalpis

Class: Amino-acid degradation. Proteins placed by automatic annotation (unreviewed entries).

Sub-pathway: acetoacetate and fumarate from L-phenylalanine
Step 1 of 6: phenylalanine 4-monooxygenase (EC 1.14.16.1). Genes: GBRI009201 (A0A1A9W7Q5)
  (6R)-L-erythro-5,6,7,8-tetrahydrobiopterin + L-phenylalanine + O2 = (4aS,6R)-4a-hydroxy-L-erythro-5,6,7,8-tetrahydrobiopterin + L-tyrosine [RHEA:20273]
Step 2 of 6: tyrosine transaminase (EC 2.6.1.5); aromatic-amino-acid transaminase (EC 2.6.1.57). Genes: GBRI005577 (A0A1A9W417)
  L-tyrosine + 2-oxoglutarate = 3-(4-hydroxyphenyl)pyruvate + L-glutamate [RHEA:15093]
Step 4 of 6: homogentisate 1,2-dioxygenase (EC 1.13.11.5). Genes: GBRI002208 (A0A1A9W0S3)
  homogentisate + O2 = 4-maleylacetoacetate + H(+) [RHEA:15449]
Step 5 of 6: maleylacetoacetate isomerase (EC 5.2.1.2); glutathione transferase (EC 2.5.1.18). Genes: GBRI012841 (A0A1A9WB37)
  4-maleylacetoacetate = 4-fumarylacetoacetate [RHEA:14817]
  RX + glutathione = an S-substituted glutathione + a halide anion + H(+) [RHEA:16437]
Step 6 of 6: fumarylacetoacetase (EC 3.7.1.2). Genes: GBRI006294 (A0A1A9W4R2)
  4-fumarylacetoacetate + H2O = acetoacetate + fumarate + H(+) [RHEA:10244]
